Pyrimidine metabolism - Acinetobacter guillouiae
KEGG pathway agu00240
Organism: Acinetobacter guillouiae (Prokaryotes > Bacteria > other Gammaproteobacteria > Acinetobacter)
Projected from a reference pathway through KEGG orthologs, so not all of it need apply to this organism.
Class: Metabolism > Nucleotide metabolism

[Pyrimidine deoxyribonucleotide biosynthesis, UDP => dTTP (module M00938, complete in this genome)]
(1) UDP => dUDP. dUDP + Thioredoxin disulfide + H2O <=> Thioredoxin + UDP (R02018, EC 1.17.4.1). Catalysed by ribonucleoside-diphosphate reductase alpha chain: nrdA (AS4_08440); ribonucleoside-diphosphate reductase beta chain: nrdB (AS4_08420).
(2) dUDP <=> dUTP. ATP + dUDP <=> ADP + dUTP (R02331, EC 2.7.4.6). Catalysed by nucleoside-diphosphate kinase: ndk (AS4_38100).
(3) dUTP => dUMP. dUTP + H2O <=> dUMP + Diphosphate (R02100, EC 3.6.1.23). Catalysed by dUTP diphosphatase: dut (AS4_09000).
(4) dUMP => dTMP. dUMP + 5,10-Methylenetetrahydrofolate <=> Dihydrofolate + dTMP (R02101, EC 2.1.1.45). Catalysed by thymidylate synthase: thyA (AS4_05280).
(5) dTMP => dTDP. ATP + dTMP <=> ADP + dTDP (R02094, EC 2.7.4.9). Catalysed by dTMP kinase: tmk (AS4_31490).
(6) dTDP <=> dTTP. ATP + dTDP <=> ADP + dTTP (R02093, EC 2.7.4.6). Catalysed by nucleoside-diphosphate kinase: ndk.

[Pyrimidine ribonucleotide biosynthesis, UMP => UDP/UTP,CDP/CTP (module M00052, complete in this genome)]
(1) UMP <=> UDP. ATP + UMP <=> ADP + UDP (R00158, EC 2.7.4.22). Catalysed by uridylate kinase: pyrH (AS4_24440).
(2) UDP <=> UTP. ATP + UDP <=> ADP + UTP (R00156, EC 2.7.4.6). Catalysed by nucleoside-diphosphate kinase: ndk.
(3) UTP => CTP. ATP + UTP + Ammonia <=> ADP + Orthophosphate + CTP (R00571, EC 6.3.4.2). Catalysed by CTP synthase: pyrG (AS4_23540). Alternatively: ATP + UTP + L-Glutamine + H2O <=> ADP + Orthophosphate + CTP + L-Glutamate (R00573, EC 6.3.4.2). Catalysed by CTP synthase: pyrG.
(4) CTP <=> CDP. ATP + CDP <=> ADP + CTP (R00570, EC 2.7.4.6). Catalysed by nucleoside-diphosphate kinase: ndk.

[Deoxyribonucleotide biosynthesis, ADP/GDP/CDP/UDP => dATP/dGTP/dCTP/dUTP (module M00053, complete in this genome)]
(1) ADP => dADP. dADP + Thioredoxin disulfide + H2O <=> Thioredoxin + ADP (R02017, EC 1.17.4.1). Catalysed by ribonucleoside-diphosphate reductase alpha chain: nrdA; ribonucleoside-diphosphate reductase beta chain: nrdB.
(2) dADP => dATP. ATP + dADP <=> ADP + dATP (R01137, EC 2.7.4.6). Catalysed by nucleoside-diphosphate kinase: ndk.
(3) New starting compound: GDP => dGDP. dGDP + Thioredoxin disulfide + H2O <=> GDP + Thioredoxin (R02019, EC 1.17.4.1). Catalysed by ribonucleoside-diphosphate reductase alpha chain: nrdA; ribonucleoside-diphosphate reductase beta chain: nrdB.
(4) dGDP => dGTP. ATP + dGDP <=> ADP + dGTP (R01857, EC 2.7.4.6). Catalysed by nucleoside-diphosphate kinase: ndk.
(5) New starting compound: CDP => dCDP. dCDP + Thioredoxin disulfide + H2O <=> Thioredoxin + CDP (R02024, EC 1.17.4.1). Catalysed by ribonucleoside-diphosphate reductase alpha chain: nrdA; ribonucleoside-diphosphate reductase beta chain: nrdB.
(6) dCDP <=> dCTP. ATP + dCDP <=> ADP + dCTP (R02326, EC 2.7.4.6). Catalysed by nucleoside-diphosphate kinase: ndk.
(7) New starting compound: UDP => dUDP. Reaction R02018 (nrdA, nrdB), as in step 1 of module M00938.
(8) dUDP <=> dUTP. Reaction R02331 (ndk), as in step 2 of module M00938.

[De novo pyrimidine biosynthesis, glutamine (+ PRPP) => UMP (module M00051, partly present)]
(1) L-Glutamine => Carbamoyl phosphate. 2 ATP + L-Glutamine + HCO3- + H2O <=> 2 ADP + Orthophosphate + L-Glutamate + Carbamoyl phosphate (R00575, EC 6.3.5.5). Catalysed by carbamoyl-phosphate synthase large subunit: carB (AS4_32380); carbamoyl-phosphate synthase small subunit: carA (AS4_32370).
(2) Carbamoyl phosphate => N-Carbamoyl-L-aspartate. Carbamoyl phosphate + L-Aspartate <=> Orthophosphate + N-Carbamoyl-L-aspartate (R01397, EC 2.1.3.2). Catalysed by aspartate carbamoyltransferase catalytic subunit: pyrB (AS4_18360).
(3) N-Carbamoyl-L-aspartate <=> (S)-Dihydroorotate. (S)-Dihydroorotate + H2O <=> N-Carbamoyl-L-aspartate (R01993, EC 3.5.2.3). Catalysed by dihydroorotase: pyrC (AS4_10970), AS4_18370, AS4_33070.
(4) (S)-Dihydroorotate <=> Orotate. (S)-Dihydroorotate + Quinone <=> Orotate + Hydroquinone (R01868, EC 1.3.5.2). Catalysed by dihydroorotate dehydrogenase: pyrD (AS4_25950).
(5) Orotate + 5-Phospho-alpha-D-ribose 1-diphosphate <=> Orotidine 5'-phosphate. Orotidine 5'-phosphate + Diphosphate <=> Orotate + 5-Phospho-alpha-D-ribose 1-diphosphate (R01870, EC 2.4.2.10). Catalysed by orotate phosphoribosyltransferase: pyrE (AS4_01560).
(6) Orotidine 5'-phosphate => UMP. Orotidine 5'-phosphate <=> UMP + CO2 (R00965, EC 4.1.1.23). Catalysed by orotidine-5'-phosphate decarboxylase: pyrF (AS4_19850).

[Pyrimidine degradation, uracil => 3-hydroxypropanoate (module M00939, partly present)]
(1) Uracil => (Z)-3-Ureidoacrylate peracid. Uracil + Reduced FMN + Oxygen <=> (Z)-3-Ureidoacrylate peracid + FMN (R09936, EC 1.14.99.46). Catalysed by pyrimidine oxygenase: rutA (AS4_29280); flavin reductase: AS4_08190, rutF (AS4_29250).
(2) (Z)-3-Ureidoacrylate peracid => (Z)-3-Peroxyaminoacrylate. (Z)-3-Ureidoacrylate peracid + H2O <=> (Z)-3-Peroxyaminoacrylate + Carbamate (R09947, EC 3.5.1.110). Catalysed by ureidoacrylate peracid hydrolase: rutB (AS4_29270).
(3) (Z)-3-Peroxyaminoacrylate <=> Aminoacrylate (R09982). Catalysed by aminoacrylate peracid reductase: rutC (AS4_29260).
(4) Aminoacrylate => 3-Oxopropanoate. Aminoacrylate + H2O <=> 3-Oxopropanoate + Ammonia (R09983, EC 3.5.1.-). Catalysed by aminoacrylate hydrolase: rutD (AS4_29300).
(5) 3-Oxopropanoate => 3-Hydroxypropanoate. Reaction R09289. No gene is listed for this step.

[Further reactions]
Uracil => UMP. UMP + Diphosphate <=> Uracil + 5-Phospho-alpha-D-ribose 1-diphosphate (R00966, EC 2.4.2.9). Catalysed by uracil phosphoribosyltransferase: upp (AS4_08640).
UMP => Uridine. UMP + H2O <=> Uridine + Orthophosphate (R00963, EC 3.1.3.5). Catalysed by 5'/3'-nucleotidase: surE (AS4_16920); 5'-nucleotidase / UDP-sugar diphosphatase: AS4_43200.
Uridine <=> Uracil. Uridine + Orthophosphate <=> Uracil + alpha-D-Ribose 1-phosphate (R01876, EC 2.4.2.2). Catalysed by purine/pyrimidine-nucleoside phosphorylase: AS4_03100, AS4_23390.
dUMP => dUDP. ATP + dUMP <=> ADP + dUDP (R02098, EC 2.7.4.9). Catalysed by dTMP kinase: tmk.
dUMP => Deoxyuridine. dUMP + H2O <=> Deoxyuridine + Orthophosphate (R02102, EC 3.1.3.5). Catalysed by 5'/3'-nucleotidase: surE; 5'-nucleotidase / UDP-sugar diphosphatase: AS4_43200.
dTMP => Thymidine. dTMP + H2O <=> Thymidine + Orthophosphate (R01569, EC 3.1.3.5). Catalysed by 5'/3'-nucleotidase: surE; 5'-nucleotidase / UDP-sugar diphosphatase: AS4_43200.
Thymidine <=> Thymine + 2-Deoxy-D-ribose 1-phosphate. Thymidine + Orthophosphate <=> Thymine + 2-Deoxy-D-ribose 1-phosphate (R01570, EC 2.4.2.2). Catalysed by purine/pyrimidine-nucleoside phosphorylase: AS4_03100, AS4_23390.
dTTP => dTMP. dTTP + H2O <=> dTMP + Diphosphate (R11323, EC 3.6.1.9, 3.6.1.-). Catalysed by nucleoside triphosphate diphosphatase: AS4_37880; nucleoside triphosphate pyrophosphatase: maf (AS4_32810).
Ureidoacrylate => Aminoacrylate + Carbamate. Ureidoacrylate + H2O <=> Aminoacrylate + Carbamate (R09980, EC 3.5.1.110). Catalysed by ureidoacrylate peracid hydrolase: rutB.
UTP => UMP. UTP + H2O <=> UMP + Diphosphate (R00662, EC 3.6.1.9, 3.6.1.-). Catalysed by nucleoside triphosphate diphosphatase: AS4_37880; nucleoside triphosphate pyrophosphatase: maf.
CTP => CMP. CTP + H2O <=> CMP + Diphosphate (R00515, EC 3.6.1.9, 3.6.1.-). Catalysed by nucleoside triphosphate diphosphatase: AS4_37880; nucleoside triphosphate pyrophosphatase: maf.
Cytosine <=> Cytidine. Cytidine + Orthophosphate <=> Cytosine + alpha-D-Ribose 1-phosphate (R02296, EC 2.4.2.2). Catalysed by purine/pyrimidine-nucleoside phosphorylase: AS4_03100, AS4_23390.
CMP => Cytidine. CMP + H2O <=> Cytidine + Orthophosphate (R00511, EC 3.1.3.5). Catalysed by 5'/3'-nucleotidase: surE; 5'-nucleotidase / UDP-sugar diphosphatase: AS4_43200.
CMP <=> CDP. ATP + CMP <=> ADP + CDP (R00512, EC 2.7.4.25). Catalysed by CMP/dCMP kinase: cmk (AS4_19740).
dCMP => Deoxycytidine. dCMP + H2O <=> Deoxycytidine + Orthophosphate (R01664, EC 3.1.3.5). Catalysed by 5'/3'-nucleotidase: surE; 5'-nucleotidase / UDP-sugar diphosphatase: AS4_43200.
dCMP <=> dCDP. ATP + dCMP <=> ADP + dCDP (R01665, EC 2.7.4.25). Catalysed by CMP/dCMP kinase: cmk.
2'-Deoxy-5-hydroxymethylcytidine-5'-diphosphate => 2'-Deoxy-5-hydroxymethylcytidine-5'-triphosphate. 2'-Deoxy-5-hydroxymethylcytidine-5'-diphosphate + ATP <=> 2'-Deoxy-5-hydroxymethylcytidine-5'-triphosphate + ADP (R00139, EC 2.7.4.6). Catalysed by nucleoside-diphosphate kinase: ndk.
dCTP => dUTP. dCTP + H2O <=> dUTP + Ammonia (R02325, EC 3.5.4.13). Catalysed by dCTP deaminase: dcd (AS4_36310).
3'-UMP => Uridine. 3'-UMP + H2O <=> Uridine + Orthophosphate (R01877, EC 3.1.3.6). Catalysed by 5'/3'-nucleotidase: surE.
3'-CMP => Cytidine. 3'-CMP + H2O <=> Cytidine + Orthophosphate (R02370, EC 3.1.3.6). Catalysed by 5'/3'-nucleotidase: surE.

[Modules complete in this genome]
Pyrimidine ribonucleotide biosynthesis, UMP => UDP/UTP,CDP/CTP (M00052)
Deoxyribonucleotide biosynthesis, ADP/GDP/CDP/UDP => dATP/dGTP/dCTP/dUTP (M00053)
Pyrimidine deoxyribonucleotide biosynthesis, UDP => dTTP (M00938)
